# Histidine metabolism - Mycobacterium ulcerans
KEGG pathway mul00340
Organism: Mycobacterium ulcerans (Prokaryotes > Bacteria > Actinomycetota > Mycobacterium)
Projected from a reference pathway through KEGG orthologs, so not all of it need apply to this organism.
Class: Metabolism > Amino acid metabolism

Histidine biosynthesis, PRPP => histidine (module M00026, complete in this genome)
1. 5-Phospho-alpha-D-ribose 1-diphosphate <=> 1-(5-Phospho-D-ribosyl)-ATP. 1-(5-Phospho-D-ribosyl)-ATP + Diphosphate <=> ATP + 5-Phospho-alpha-D-ribose 1-diphosphate (R01071, EC 2.4.2.17). Catalysed by ATP phosphoribosyltransferase: hisG (MUL_2352).
2. 1-(5-Phospho-D-ribosyl)-ATP => Phosphoribosyl-AMP. 1-(5-Phospho-D-ribosyl)-ATP + H2O <=> Phosphoribosyl-AMP + Diphosphate (R04035, EC 3.6.1.31). Catalysed by phosphoribosyl-ATP pyrophosphohydrolase: hisE (MUL_2353).
3. Phosphoribosyl-AMP => 5-(5-Phospho-D-ribosylaminoformimino)-1-(5-phosphoribosyl)-imidazole-4-carboxamide. Phosphoribosyl-AMP + H2O <=> 5-(5-Phospho-D-ribosylaminoformimino)-1-(5-phosphoribosyl)-imidazole-4-carboxamide (R04037, EC 3.5.4.19). Catalysed by phosphoribosyl-AMP cyclohydrolase: hisI (MUL_1579).
4. 5-(5-Phospho-D-ribosylaminoformimino)-1-(5-phosphoribosyl)-imidazole-4-carboxamide <=> N-(5'-Phospho-D-1'-ribulosylformimino)-5-amino-1-(5''-phospho-D-ribosyl)-4-imidazolecarboxamide (R04640, EC 5.3.1.16). Catalysed by phosphoribosyl isomerase A: hisA (MUL_1576).
5. N-(5'-Phospho-D-1'-ribulosylformimino)-5-amino-1-(5''-phospho-D-ribosyl)-4-imidazolecarboxamide => D-erythro-1-(Imidazol-4-yl)glycerol 3-phosphate. N-(5'-Phospho-D-1'-ribulosylformimino)-5-amino-1-(5''-phospho-D-ribosyl)-4-imidazolecarboxamide + L-Glutamine <=> D-erythro-1-(Imidazol-4-yl)glycerol 3-phosphate + 1-(5'-Phosphoribosyl)-5-amino-4-imidazolecarboxamide + L-Glutamate (R04558, EC 4.3.2.10). Catalysed by imidazole glycerol-phosphate synthase subunit HisF: hisF (MUL_1578); imidazole glycerol-phosphate synthase subunit HisH: hisH (MUL_1575).
6. D-erythro-1-(Imidazol-4-yl)glycerol 3-phosphate => 3-(Imidazol-4-yl)-2-oxopropyl phosphate. D-erythro-1-(Imidazol-4-yl)glycerol 3-phosphate <=> 3-(Imidazol-4-yl)-2-oxopropyl phosphate + H2O (R03457, EC 4.2.1.19). Catalysed by imidazoleglycerol-phosphate dehydratase: hisB (MUL_1574).
7. 3-(Imidazol-4-yl)-2-oxopropyl phosphate <=> L-Histidinol phosphate. L-Histidinol phosphate + 2-Oxoglutarate <=> 3-(Imidazol-4-yl)-2-oxopropyl phosphate + L-Glutamate (R03243, EC 2.6.1.9). Catalysed by histidinol-phosphate aminotransferase: hisC1 (MUL_1573), hisC2 (MUL_4407), cobC (MUL_1321).
8. L-Histidinol phosphate => L-Histidinol. L-Histidinol phosphate + H2O <=> L-Histidinol + Orthophosphate (R03013, EC 3.1.3.15). Catalysed by histidinol-phosphatase: MUL_2430.
9. L-Histidinol => L-Histidinal. L-Histidinol + NAD+ <=> L-Histidinal + NADH + H+ (R03012, EC 1.1.1.23). Catalysed by histidinol dehydrogenase: hisD (MUL_1572).
10. L-Histidinal => L-Histidine. L-Histidinal + H2O + NAD+ <=> L-Histidine + NADH + H+ (R01163, EC 1.1.1.23). Catalysed by histidinol dehydrogenase: hisD.

Ergothioneine biosynthesis, bacteria, histidine => ergothioneine (module M01062, partly present)
1. L-Glutamate + L-Cysteine => gamma-L-Glutamyl-L-cysteine. Reaction R00894. No gene is listed for this step.
2. New starting compound: L-Histidine => Hercynine. L-Histidine + 3 S-Adenosyl-L-methionine + H+ <=> Hercynine + 3 S-Adenosyl-L-homocysteine (R01169, EC 2.1.1.44). Catalysed by L-histidine Nalpha-methyltransferase: MUL_4285.
3. gamma-L-Glutamyl-L-cysteine + Hercynine => gamma-L-Glutamyl-S-(hercyn-2-yl)-L-cysteine S-oxide. Hercynine + gamma-L-Glutamyl-L-cysteine + Oxygen <=> gamma-L-Glutamyl-S-(hercyn-2-yl)-L-cysteine S-oxide + H2O (R11013, EC 1.14.99.50). Catalysed by gamma-glutamyl hercynylcysteine S-oxide synthase: MUL_4287.
4. gamma-L-Glutamyl-S-(hercyn-2-yl)-L-cysteine S-oxide => S-(Hercyn-2-yl)-L-cysteine S-oxide. gamma-L-Glutamyl-S-(hercyn-2-yl)-L-cysteine S-oxide + H2O <=> S-(Hercyn-2-yl)-L-cysteine S-oxide + L-Glutamate (R11021, EC 3.5.1.118). Catalysed by gamma-glutamyl hercynylcysteine S-oxide hydrolase: MUL_4286.
5. S-(Hercyn-2-yl)-L-cysteine S-oxide => Ergothioneine. S-(Hercyn-2-yl)-L-cysteine S-oxide + Reduced acceptor <=> Ergothioneine + Pyruvate + Ammonia + Acceptor (R11023, EC 4.4.1.36). Catalysed by hercynylcysteine S-oxide lyase: csdB (MUL_4284).

Further reactions
* Imidazole-4-acetaldehyde => Imidazole-4-acetate. Imidazole-4-acetaldehyde + NAD+ + H2O <=> Imidazole-4-acetate + NADH + H+ (R04065, EC 1.2.1.3). Catalysed by aldehyde dehydrogenase (NAD+): MUL_4760, MUL_1122, aldA (MUL_0477), aldA_1 (MUL_0939).
* N-Methylhistamine => Methylimidazole acetaldehyde. N-Methylhistamine + H2O + Oxygen <=> Methylimidazole acetaldehyde + Ammonia + Hydrogen peroxide (R04674, EC 1.4.3.4). Catalysed by monoamine oxidase: aofH_1 (MUL_1281), aofH (MUL_2487).

Compounds on the reference map, across all species
L-Glutamate; 2-Oxoglutarate; L-Aspartate; 5-Phospho-alpha-D-ribose 1-diphosphate; L-Histidine; Carnosine; Histamine; N-Formimino-L-glutamate; Urocanate; L-Histidinol; N-Formyl-L-aspartate; N-Formyl-L-glutamate; L-Histidinol phosphate; N(pi)-Methyl-L-histidine; beta-Alanyl-N(pi)-methyl-L-histidine; 3-(Imidazol-4-yl)-2-oxopropyl phosphate; L-Histidinal; 1-(5-Phospho-D-ribosyl)-ATP; Phosphoribosyl-AMP; Imidazole-4-acetate; Imidazol-5-yl-pyruvate; N-Formimino-L-aspartate; 4-Imidazolone-5-propanoate; 1-(5-Phosphoribosyl)imidazole-4-acetate; D-erythro-1-(Imidazol-4-yl)glycerol 3-phosphate; 1-(5'-Phosphoribosyl)-5-amino-4-imidazolecarboxamide; 5-(5-Phospho-D-ribosylaminoformimino)-1-(5-phosphoribosyl)-imidazole-4-carboxamide; N-(5'-Phospho-D-1'-ribulosylformimino)-5-amino-1-(5''-phospho-D-ribosyl)-4-imidazolecarboxamide; N-Methylhistamine; Imidazole-4-acetaldehyde; (1-Ribosylimidazole)-4-acetate; 4-Imidazolone-5-acetate; 4-(beta-Acetylaminoethyl)imidazole; Hydantoin-5-propionate; Imidazole lactate; Ergothioneine; Thiourocanic acid; 4-Oxoglutaramate; Hercynine; Methylimidazole acetaldehyde; Methylimidazoleacetic acid; N-Carbamyl-L-glutamate; Isoglutamine; Formylisoglutamine; Dihydrourocanate; S-(Hercyn-2-yl)-L-cysteine S-oxide; gamma-L-Glutamyl-S-(hercyn-2-yl)-L-cysteine S-oxide

Modules complete in this genome
* Histidine biosynthesis, PRPP => histidine (M00026)

Related pathways
* Pentose phosphate pathway; Purine metabolism; Alanine, aspartate and glutamate metabolism
